Peptidoglycan biosynthesis in Aequorivita sublithincola DSM 14238

Class: Cell wall biogenesis. Proteins placed by automatic annotation (unreviewed entries).

Member: D-alanine--D-alanine ligase (EC 6.3.2.4). Genes: ddl (Aeqsu_1948, I3YWQ3)
  2 D-alanine + ATP = D-alanyl-D-alanine + ADP + phosphate + H(+) [RHEA:11224]
Member: UDP-N-acetylmuramate dehydrogenase (EC 1.3.1.98). Genes: murB (Aeqsu_0452, I3YSJ6)
  UDP-N-acetyl-alpha-D-muramate + NADP(+) = UDP-N-acetyl-3-O-(1-carboxyvinyl)-alpha-D-glucosamine + NADPH + H(+) [RHEA:12248]
Member: glutamate racemase (EC 5.1.1.3). Genes: murI (Aeqsu_0845, I3YTN0)
  L-glutamate = D-glutamate [RHEA:12813]
Member: UDP-N-acetylmuramoyl-L-alanine--D-glutamate ligase (EC 6.3.2.9). Genes: murD (Aeqsu_1877, I3YWI5)
  UDP-N-acetyl-alpha-D-muramoyl-L-alanine + D-glutamate + ATP = UDP-N-acetyl-alpha-D-muramoyl-L-alanyl-D-glutamate + ADP + phosphate + H(+) [RHEA:16429]
Member: UDP-N-acetylglucosamine 1-carboxyvinyltransferase (EC 2.5.1.7). Genes: murA (Aeqsu_2416, I3YY07)
  phosphoenolpyruvate + UDP-N-acetyl-alpha-D-glucosamine = UDP-N-acetyl-3-O-(1-carboxyvinyl)-alpha-D-glucosamine + phosphate [RHEA:18681]
Member: UDP-N-acetylmuramate--L-alanine ligase (EC 6.3.2.8). Genes: murC (Aeqsu_1880, I3YWI8)
  UDP-N-acetyl-alpha-D-muramate + L-alanine + ATP = UDP-N-acetyl-alpha-D-muramoyl-L-alanine + ADP + phosphate + H(+) [RHEA:23372]
Member: UDP-N-acetylmuramoyl-L-alanyl-D-glutamate--2,6-diaminopimelate ligase (EC 6.3.2.13). Genes: murE (Aeqsu_1875, I3YWI3)
  UDP-N-acetyl-alpha-D-muramoyl-L-alanyl-D-glutamate + meso-2,6-diaminopimelate + ATP = UDP-N-acetyl-alpha-D-muramoyl-L-alanyl-gamma-D-glutamyl-meso-2,6-diaminopimelate + ADP + phosphate + H(+) [RHEA:23676]
Member: peptidoglycan glycosyltransferase (EC 2.4.99.28). Genes: mtgA (Aeqsu_1125, U3GJJ7)
  [GlcNAc-(1->4)-Mur2Ac(oyl-L-Ala-gamma-D-Glu-L-Lys-D-Ala-D-Ala)](n)-di-trans,octa-cis-undecaprenyl diphosphate + beta-D-GlcNAc-(1->4)-Mur2Ac(oyl-L-Ala-gamma-D-Glu-L-Lys-D-Ala-D-Ala)-di-trans,octa-cis-undecaprenyl diphosphate = [GlcNAc-(1->4)-Mur2Ac(oyl-L-Ala-gamma-D-Glu-L-Lys-D-Ala-D-Ala)](n+1)-di-trans,octa-cis-undecaprenyl diphosphate + di-trans,octa-cis-undecaprenyl diphosphate + H(+) [RHEA:23708]
Member: UDP-N-acetylmuramoyl-tripeptide--D-alanyl-D-alanine ligase (EC 6.3.2.10). Genes: murF (Aeqsu_1718, I3YW30)
  D-alanyl-D-alanine + UDP-N-acetyl-alpha-D-muramoyl-L-alanyl-gamma-D-glutamyl-meso-2,6-diaminopimelate + ATP = UDP-N-acetyl-alpha-D-muramoyl-L-alanyl-gamma-D-glutamyl-meso-2,6-diaminopimeloyl-D-alanyl-D-alanine + ADP + phosphate + H(+) [RHEA:28374]
Member: phospho-N-acetylmuramoyl-pentapeptide-transferase (EC 2.7.8.13). Genes: mraY (Aeqsu_1876, I3YWI4)
  UDP-N-acetyl-alpha-D-muramoyl-L-alanyl-gamma-D-glutamyl-meso-2,6-diaminopimeloyl-D-alanyl-D-alanine + di-trans,octa-cis-undecaprenyl phosphate = di-trans,octa-cis-undecaprenyl diphospho-N-acetyl-alpha-D-muramoyl-L-alanyl-D-glutamyl-meso-2,6-diaminopimeloyl-D-alanyl-D-alanine + UMP [RHEA:28386]
Member: undecaprenyldiphospho-muramoylpentapeptide beta-N-acetylglucosaminyltransferase (EC 2.4.1.227). Genes: murG (Aeqsu_1879, I3YWI7)
  di-trans,octa-cis-undecaprenyl diphospho-N-acetyl-alpha-D-muramoyl-L-alanyl-D-glutamyl-meso-2,6-diaminopimeloyl-D-alanyl-D-alanine + UDP-N-acetyl-alpha-D-glucosamine = di-trans,octa-cis-undecaprenyl diphospho-[N-acetyl-alpha-D-glucosaminyl-(1->4)]-N-acetyl-alpha-D-muramoyl-L-alanyl-D-glutamyl-meso-2,6-diaminopimeloyl-D-alanyl-D-alanine + UDP + H(+) [RHEA:31227]
